Molybdopterin biosynthesis in Mycolicibacterium helvum

Class: Cofactor biosynthesis. Proteins placed by automatic annotation (unreviewed entries).

Member: molybdopterin molybdotransferase (EC 2.10.1.1). Genes: moeA2 (MHEL_15380, A0A7I7T4Y7), MHEL_32570 (A0A7I7T6X0)
  adenylyl-molybdopterin + molybdate = Mo-molybdopterin + AMP + H(+) [RHEA:35047]
Member: GTP 3',8-cyclase (EC 4.1.99.22). Genes: moaA (MHEL_30500, A0A7I7T6A9)
  GTP + AH2 + S-adenosyl-L-methionine = (8S)-3',8-cyclo-7,8-dihydroguanosine 5'-triphosphate + 5'-deoxyadenosine + L-methionine + A + H(+) [RHEA:49576]
Member: cyclic pyranopterin monophosphate synthase (EC 4.6.1.17). Genes: moaC (MHEL_30450, A0A7I7T6B3)
  (8S)-3',8-cyclo-7,8-dihydroguanosine 5'-triphosphate = cyclic pyranopterin phosphate + diphosphate [RHEA:49580]
